Organism: Pedobacter rhizosphaerae. Proteins placed by automatic annotation (unreviewed entries).

Sub-pathway: phenylpyruvate from prephenate
Step 1 of 1: prephenate dehydratase (EC 4.2.1.51). Genes: SAMN04488023_10910 (A0A1H9P4F2)
  prephenate + H(+) = 3-phenylpyruvate + CO2 + H2O [RHEA:21648]

Pathway: L-phenylalanine biosynthesis (amino-acid biosynthesis) in Pedobacter rhizosphaerae.
